Organism: Solanum tuberosum
Source: MapMan bin assignment (PLAZA 5.0)

Genes assigned to this bin (1):
- LOC102593734 (retinoblastoma-related protein 1)

MapMan bin: Cell cycle organisation > cell cycle control > regulation > key regulator (RBR)
Identifier: 13.1.2.2
Parent bin: Cell cycle organisation > cell cycle control > regulation
